# RNA processing > RNA 5'-end capping > CBP80-CBP20 mRNA Cap-Binding complex (CBC) > component CBP20

Organism: Dioscorea dumetorum
Source: MapMan bin assignment (PLAZA 5.0)

Genes assigned to this bin (1):
- DDU556G0461

Identifier: 16.1.3.2
Parent bin: RNA processing > RNA 5'-end capping > CBP80-CBP20 mRNA Cap-Binding complex (CBC)
